Transport, Outer Membrane in Thalassospira lucentensis MCCC 1A00383 DSM 14000
Subsystem of EMBL GEMs Thalassospira lucentensis MCCC 1A00383 DSM 14000, a genome-scale metabolic model of Thalassospira lucentensis MCCC 1A00383 DSM 14000. It holds 28 reactions and 7 genes.
The model file names no subsystems; reactions are grouped by the subsystem or pathway that their identifiers have in BiGG, VMH, KEGG or MetaCyc, so a group may be only a fragment of its pathway.

1. Ketogluconate transport via diffusion  extracellular to periplasm
   2-Dehydro-D-gluconate [extracellular space] <-> 2-Dehydro-D-gluconate [periplasm]

2. DHCINM transport via diffusion  extracellular to periplasm
   3,4-Dihydroxy-trans-cinnamate [extracellular space] <-> 3,4-Dihydroxy-trans-cinnamate [periplasm]

3. 3OXOADPt LPAREN ex RPAREN
   3-Oxoadipate [extracellular space] <-> 3-Oxoadipate [periplasm]

4. 4-Hydroxybenzoate transport (extracellular)
   4-Hydroxybenzoate [extracellular space] <-> 4-Hydroxybenzoate [periplasm]
   Genes: WP_022730351.1 or WP_022731113.1

5. Arsenate transporter (extracellular to periplasm)
   Arsenate [extracellular space] <-> Arsenate [periplasm]
   Genes: WP_022730351.1 or WP_022731113.1

6. Butanol transport via diffusion (extracellular to periplasm)
   Butanol [extracellular space] <-> Butanol [periplasm]
   Genes: WP_022730351.1 or WP_022731113.1

7. Fatty acid (dodecanoate) transport via facilitated irreversible diffusion (extracellular to periplasm)
   Dodecanoate (n-C12:0) [extracellular space] -> Dodecanoate (n-C12:0) [periplasm]
   Genes: WP_022732790.1

8. Fe-enterobactin transport via ton system (extracellular)
   Fe-enterobactin [extracellular space] + H+ [periplasm] -> H+ [cytosol] + Fe-enterobactin [periplasm]

9. Ferulate transport via diffusion  extracellular to periplasm
   Ferulate [extracellular space] <-> Ferulate [periplasm]

10. Guanine transport via diffusion (extracellular to periplasm)
   Guanine [extracellular space] <-> Guanine [periplasm]
   Genes: WP_022730351.1 or WP_022731113.1

11. Hexadecanoate transport via facilitated irreversible diffusion (extracellular to periplasm)
   Hexadecanoate (n-C16:0) [extracellular space] -> Hexadecanoate (n-C16:0) [periplasm]
   Genes: WP_022732790.1

12. Hexadecenoate transport via facilitated irreversible diffusion (extracellular to periplasm)
   Hexadecenoate (n-C16:1) [extracellular space] -> Hexadecenoate (n-C16:1) [periplasm]
   Genes: WP_022732790.1

13. 4-hydroxyphenylacetate transport via diffusion (extracellular to periplasm)
   4-Hydroxyphenylacetate [extracellular space] <-> 4-Hydroxyphenylacetate [periplasm]
   Genes: WP_022734415.1

14. Isobutyrate transport via diffusion (extracellular to periplasm)
   Isobutyrate [extracellular space] <-> Isobutyrate [periplasm]
   Genes: WP_022730351.1 or WP_022731113.1

15. KDO(2)-lipid IV A transport via vector (periplasm to extracellular)
   KDO(2)-lipid IV(A) [periplasm] -> KDO(2)-lipid IV(A) [extracellular space]

16. Octadecanoate transport via facilitated irreversible diffusion (extracellular to periplasm)
   Octadecanoate (n-C18:0) [extracellular space] -> Octadecanoate (n-C18:0) [periplasm]
   Genes: WP_022732790.1

17. Octadecenoate (n-C18:1) transport via facilitated irreversible diffusion (extracellular to periplasm)
   Octadecenoate (n-C18:1) [extracellular space] -> Octadecenoate (n-C18:1) [periplasm]
   Genes: WP_022732790.1

18. Oxalate:Formate antiporter (extracellular to periplasm)
   Oxalate [extracellular space] <-> Oxalate [periplasm]
   Genes: WP_022730351.1 or WP_022731113.1

19. Salmochelin S4 Fe III transport via ton system extracellular
   H+ [periplasm] + Salmochelin-S4-Fe-III [extracellular space] -> H+ [cytosol] + Salmochelin-S4-Fe-III [periplasm]

20. T4HCINNM transport via diffusion  extracellular to periplasm
   Trans 4 Hydroxycinnamate [extracellular space] <-> Trans 4 Hydroxycinnamate [periplasm]

21. Toluene  outer membrane porin transport
   Toluene [extracellular space] <-> Toluene [periplasm]
   Genes: WP_022730351.1 or WP_022731113.1

22. Tetradecanoate transport via facilitated irreversible diffusion (extracellular to periplasm)
   Tetradecanoate (n-C14:0) [extracellular space] -> Tetradecanoate (n-C14:0) [periplasm]
   Genes: WP_022732790.1

23. Tetradecenoate transport via facilitated irreversible diffusion (extracellular to periplasm)
   Tetradecenoate (n-C14:1) [extracellular space] -> Tetradecenoate (n-C14:1) [periplasm]
   Genes: WP_022732790.1

24. Uridine transport via diffusion (extracellular to periplasm)
   Uridine [extracellular space] <-> Uridine [periplasm]

25. Novobiocin transport via diffusion (extracellular to periplasm)
   Novobiocin [extracellular space] <-> Novobiocin [periplasm]
   Genes: none (spontaneous)

26. Novobiocin transport via TolC system
   H+ [periplasm] + Novobiocin [periplasm] -> H+ [cytosol] + Novobiocin [extracellular space]
   Genes: WP_022730751.1 and WP_022732132.1 and WP_022732133.1

27. Rifampin transport via diffusion (extracellular to periplasm)
   Rifampin [extracellular space] <-> Rifampin [periplasm]
   Genes: none (spontaneous)

28. Rifampin transport via TolC system
   H+ [periplasm] + Rifampin [periplasm] -> H+ [cytosol] + Rifampin [extracellular space]
   Genes: WP_022730751.1 and WP_022732132.1 and WP_022732133.1

Genes: WP_022730351.1, WP_022731113.1, WP_022732790.1, WP_022734415.1, WP_022730751.1, WP_022732132.1, WP_022732133.1